2763657.3 (emmamglass/ProbioticsAndWomensHealth): Butanoate metabolism
Organism: Congzhengia minquanensis
4 reactions and 4 genes.
The model file names no subsystems; reactions are grouped by the subsystem or pathway that their identifiers have in BiGG, VMH, KEGG or MetaCyc, so a group may be only a fragment of its pathway.
The model names genes by KEGG entries, such as cth:Cthe_0423. These are probably homologs, not this organism's own genes.

reaction | equation | compartment | EC | gene rule | PMID
butanal dehydrogenase | Butanal + NAD + CoA ⇌ Butyryl-CoA + NADH + H+ | cytosol | 1.2.1.10, 1.2.1.57, 1.2.1.87 | cth:Cthe_0423 | -
RXN-8889 | 4-Hydroxybutanoate + Acetyl-CoA ⇌ 4-Hydroxybutyryl-CoA + Acetate | cytosol | 2.8.3.- | med:MELS_0437 | -
rxn02527 | NADH + H+ + Butanal ⇌ n-Butanol + NAD | cytosol | 1.1.1.- | cby:CLM_1584 or fmo:C4N19_05565 | -
ENZRXN-201-RXN | NADPH + H+ + Butanal ⇌ NADP + n-Butanol | cytosol | 1.1.1.- | cby:CLM_1584 or fmo:C4N19_05565 | -

Genes: cth:Cthe_0423, med:MELS_0437, cby:CLM_1584, fmo:C4N19_05565